A pathway in Pan troglodytes.

Steps of the pathway:
- GDNF stimulates [Development of ureteric collection system]
- GDNF -> [GDNF/RET signaling axis]
- intermediate mesoderm -> Metanephric mesenchyme
- intermediate mesoderm -> stromal progenitors (PMID 34553766)
- intermediate mesoderm -> PeriWolffian mesenchyme
- Metanephric mesenchyme -> Ground state NPC
- Ground state NPC -> NPC
- NPC -> Primed NPC
- Primed NPC -> Pretubular aggregate
- Pretubular aggregate -> distal
- Pretubular aggregate -> proximal
- distal -> distal
- distal -> intermediate
- distal -> distal segment
- distal segment -> DCT; CNT
- intermediate -> Henle's loop
- Henle's loop -> CTAL; MTAL; ATL; DTL2; DTL1
- proximal -> proximal
- proximal -> intermediate
- proximal -> proximal segment
- proximal -> parietal epithelial cells (Bowman's capsule)
- proximal -> visceral epithelial cells (podocytes)
- proximal segment -> S3; S2; S1
- parietal epithelial cells (Bowman's capsule) -> parietal epithelial cells (Bowman's capsule)
- visceral epithelial cells (podocytes) -> visceral epithelial cells (podocytes)
- stromal progenitors -> integration into kidney
- stromal progenitors -> pericytes
- stromal progenitors -> Renin positive cell
- integration into kidney => stromal progenitors within kidney
- stromal progenitors within kidney -> EPO producing cells (PMID 27088801)
- stromal progenitors within kidney -> Peripheral stroma
- stromal progenitors within kidney -> pericytes (PMID 22034642)
- stromal progenitors within kidney -> Vascular progenitors within kidney
- Peripheral stroma -> Renal capsule
- Peripheral stroma -> Cortical stroma
- Peripheral stroma -> Medullary stroma
- Vascular progenitors within kidney -> Angioblasts
- Angioblasts -> Blood vessels
- PeriWolffian mesenchyme -> Ureter smooth muscle
- PeriWolffian mesenchyme -> Ureter mesenchyme
- PeriWolffian mesenchyme -> pericytes
- paraxial mesoderm -> stromal progenitors (Pathway in chicken; PMID 19272374)
- lateral mesoderm -> mesenchyme around aorta
- mesenchyme around aorta -> Vascular progenitors within kidney (PMID 16942767)
- mesenchyme around aorta -> Blood vessels (PMID 28607473, 30758286)

Also drawn, without a connecting line: NOTCH2; KCTD1; HNF1B; PAX2; AP2B1; JAG1; CITED1; EMX2; WNT4; OSR1; FGF8; WT1; HNF4A; BMP7; LHX1; VSX2; HNF1A; NOTCH1; TLX1; SIX2; SIX1; FOXD1; EYA1; RSPO1; RSPO3; SMAD1; SMAD5; NPHS1; NPHS2; EGLN1; EGLN2; EGLN3; SFRP1; TBX18; PBX1; ALDH1A2; NTN1; SALL1; FAT4; FGF7; BMP4; DCN; TCF21; TNC; PDGFRB; WNT5A; ACTA2; AXIN2; DACT1; DES; TSHZ3; NT5E; EPO; KIT; KDR; REN; PECAM1

Gene products (58): RSPO1, RSPO3, REN, PECAM1, FGF8, KIT, NPHS2, KCTD1, FOXD1, KDR, NOTCH1, HNF1A, EYA1, BMP7, PDGFRB, AXIN2, PBX1, ACTA2, TBX18, OSR1, HNF4A, EMX2, CITED1, JAG1, SMAD1, AP2B1, NOTCH2, SALL1, WNT4, EPO, TSHZ3, GDNF, HNF1B, WT1, EGLN1, TCF21, DACT1, DES, SFRP1, FGF7, VSX2, WNT5A, LHX1, SIX1, NT5E, SIX2, PAX2, NPHS1, SMAD5, ALDH1A2, TLX1, EGLN2, EGLN3, BMP4, TNC, FAT4, NTN1, DCN

This is the pathway: Markers of kidney cell lineage
Pan troglodytes pathway, WikiPathways WP5236
This pathway was inferred from Homo sapiens pathway WP5236.gpml (WP5236_r139737) with a 100.0% conversion rate.
Classified as: kidney interstitial fibroblast; parietal epithelial cell; regulatory pathway; CAKUT; kidney cell; progenitor cell; mesangial cell; pericyte cell; glomerular visceral epithelial cell

This pathway contains a timely and spatially differentiated map of cell markers for kidney development. These are relevant to study the congenital anomalies of kidney and urinary tract (CAKUT) disorders.

Linked pathways: Development of ureteric collection system; GDNF/RET signaling axis
Diagram labels: TIME; Development stage; engaged progenitors; elongated S-shaped; progenitors; S-shaped; mature nephron; renal vesicle; comma- shaped; connecting tubule; distal tubule; Henle's loop; Nephron; Proximal tubule; Glomerulus; differentiated stromal cells; juxtaglomerular location; capsule cells; Stroma; mesangial cells; interstitial fibroblasts; Blood vessels
Notes on components:
- EPO: Erythropoietin
- NT5E: membrane-bound enzyme ecto-50-nucleotidase (50NT)
- OSR1: Confirmed in mouse yet
- ALDH1A2: also known as RALDH2
- VSX2: alternative name HOX10
- TLX1: alternative name HOX11
Literature for components:
- PECAM1: PMID 30758286
- KIT: PMID 16942767
- KDR: PMID 16942767
- FOXD1: PMID 15634693
- AXIN2: PMID 23685333
- PBX1: PMID 12591246
- OSR1: PMID 18835385
- CITED1: PMID 17615577, 18061157
- TBX18: PMID 23685333
- TSHZ3: PMID 39420202
- FOXD1: PMID 8666231
- EGLN1: PMID 27088801
- DACT1: PMID 36066768
- SFRP1: PMID 11287180, 15634693
- SIX2: PMID 18682239
- ALDH1A2: PMID 15634693
- SIX2: PMID 18835385
- FOXD1: PMID 18835385
- CITED1: PMID 17615577
- VSX2: PMID 21858105
- TLX1: PMID 21858105
- EGLN2: PMID 27088801
- EGLN3: PMID 27088801
References:
- Munro DAD et al. (2017) Cycles of vascular plexus formation within the nephrogenic zone of the developing mouse kidney. Sci Rep. PMID 28607473
- Kobayashi H et al. (2016) Distinct subpopulations of FOXD1 stroma-derived cells regulate renal erythropoietin. J Clin Invest. PMID 27088801
- Boyle S et al. (2008) Fate mapping using Cited1-CreERT2 mice demonstrates that the cap mesenchyme contains self-renewing progenitor cells and gives rise exclusively to nephronic epithelia. Dev Biol. PMID 18061157
- Levinson RS et al. (2005) Foxd1-dependent signals control cellularity in the renal capsule, a structure required for normal renal development. Development. PMID 15634693
- Yoshino K et al. (2001) Secreted Frizzled-related proteins can regulate metanephric development. Mech Dev. PMID 11287180
- Kesdiren E et al. (2024) Heterozygous variants in the teashirt zinc finger homeobox 3 (TSHZ3) gene in human congenital anomalies of the kidney and urinary tract. Eur J Hum Genet. PMID 39420202
- Bohnenpoll T et al. (2013) Tbx18 expression demarcates multipotent precursor populations in the developing urogenital system but is exclusively required within the ureteric mesenchymal lineage to suppress a renal stromal fate. Dev Biol. PMID 23685333
- Christians A et al. (2023) Heterozygous variants in the DVL2 interaction region of DACT1 cause CAKUT and features of Townes-Brocks syndrome 2. Hum Genet. PMID 36066768
- Brunskill EW et al. (2011) Genes that confer the identity of the renin cell. J Am Soc Nephrol. PMID 22034642
- Schnabel CA et al. (2003) Pbx1 regulates nephrogenesis and ureteric branching in the developing kidney. Dev Biol. PMID 12591246
- Guillaume R et al. (2009) Paraxial mesoderm contributes stromal cells to the developing kidney. Dev Biol. PMID 19272374
- Wilson SB et al. (2021) The origin and role of the renal stroma. Development. PMID 34553766
- Boyle S et al. (2007) Cited1 and Cited2 are differentially expressed in the developing kidney but are not required for nephrogenesis. Dev Dyn. PMID 17615577
- Hatini V et al. (1996) Essential role of stromal mesenchyme in kidney morphogenesis revealed by targeted disruption of Winged Helix transcription factor BF-2. Genes Dev. PMID 8666231
- Yallowitz AR et al. (2011) Hox10 genes function in kidney development in the differentiation and integration of the cortical stroma. PLoS One. PMID 21858105
- Munro DAD et al. (2019) Macrophages restrict the nephrogenic field and promote endothelial connections during kidney development. Elife. PMID 30758286
- Mugford JW et al. (2008) Osr1 expression demarcates a multi-potent population of intermediate mesoderm that undergoes progressive restriction to an Osr1-dependent nephron progenitor compartment within the mammalian kidney. Dev Biol. PMID 18835385
- Schmidt-Ott KM et al. (2006) c-kit delineates a distinct domain of progenitors in the developing kidney. Dev Biol. PMID 16942767
- Kobayashi A et al. (2008) Six2 defines and regulates a multipotent self-renewing nephron progenitor population throughout mammalian kidney development. Cell Stem Cell. PMID 18682239